Organism: Geodermatophilus sabuli. Proteins placed by automatic annotation (unreviewed entries).

Sub-pathway: 3,4-dihydroxybenzoate from 3-dehydroquinate
Step 2 of 2: 3-dehydroshikimate dehydratase (EC 4.2.1.118). Genes: SAMN06893097_1173 (A0A285EMI7), GCU56_00545 (A0A7K3VUN7)
  3-dehydroshikimate = 3,4-dihydroxybenzoate + H2O [RHEA:24848]

Pathway: 3,4-dihydroxybenzoate biosynthesis (aromatic compound metabolism) in Geodermatophilus sabuli.
